TRNA-queuosine biosynthesis in Ancylomarina longa

Class: tRNA modification. Proteins placed by automatic annotation (unreviewed entries).

Member: tRNA-guanosine(34) preQ1 transglycosylase (EC 2.4.2.29). Genes: tgt (DLK05_07785, A0A434AVI8)
  7-aminomethyl-7-carbaguanine + guanosine(34) in tRNA = 7-aminomethyl-7-carbaguanosine(34) in tRNA + guanine [RHEA:24104]
Member: S-adenosylmethionine:tRNA ribosyltransferase-isomerase (EC 2.4.99.17). Genes: queA (DLK05_06335, A0A434AW98)
  7-aminomethyl-7-carbaguanosine(34) in tRNA + S-adenosyl-L-methionine = epoxyqueuosine(34) in tRNA + adenine + L-methionine + 2 H(+) [RHEA:32155]
Member: epoxyqueuosine reductase (EC 1.17.99.6). Genes: queG (DLK05_13695, A0A434AG24)
  epoxyqueuosine(34) in tRNA + AH2 = queuosine(34) in tRNA + A + H2O [RHEA:32159]
